Organism: Bermanella marisrubri RED65, genome GCF_012295615.1 (Gammaproteobacteria); 15 of 15 orthologous groups of one pathway present.

- AccA, Acetyl-CoA carboxylase alpha subunit (COG0825; EC 6.4.1.2): HF888_RS07410 (WP_007017689.1, 1621 aa)
- AccB, Biotin carboxyl carrier protein (COG0511): HF888_RS01995 (WP_007018802.1, 600 aa), HF888_RS12570 (WP_007019143.1, 592 aa)
- AccC, Biotin carboxylase (COG0439; EC 6.3.4.14): HF888_RS01990 (WP_007018801.1, 473 aa)
- AccD, Acetyl-CoA carboxylase beta subunit (COG0777; EC 6.4.1.2): HF888_RS07410 (WP_007017689.1, 1621 aa)
- FabD, Malonyl CoA-acyl carrier protein transacylase (COG0331; EC 2.3.1.39): HF888_RS07525 (WP_007017712.1, 306 aa), HF888_RS13450 (WP_007018504.1, 316 aa)
- FabH, 3-oxoacyl-[acyl-carrier-protein] synthase III (COG0332; EC 2.3.1.41;EC 2.3.1.180): HF888_RS06135 (WP_007016393.1, 373 aa)
- FabG, 3-oxoacyl-[acyl-carrier-protein] reductase (COG1028; EC 1.1.1.100): HF888_RS02235 (WP_007018683.1, 243 aa), HF888_RS04295 (WP_007019108.1, 253 aa), HF888_RS06405 (WP_007017487.1, 258 aa), HF888_RS06450 (WP_007017497.1, 245 aa), HF888_RS06860 (WP_007017578.1, 292 aa), HF888_RS07530 (WP_133308457.1, 243 aa), HF888_RS09805 (WP_007017145.1, 255 aa), HF888_RS11265 (WP_007017421.1, 438 aa), HF888_RS13400 (WP_007018514.1, 260 aa), HF888_RS13435 (WP_007018507.1, 252 aa), HF888_RS14005 (WP_007018603.1, 238 aa)
- FabA, 3-hydroxymyristoyl/3-hydroxydecanoyl-[acyl carrier protein] dehydratase (COG0764; EC 4.2.1.59): HF888_RS04110 (WP_007016734.1, 175 aa), HF888_RS05135 (WP_040297369.1, 146 aa), HF888_RS09700 (WP_050757999.1, 188 aa), HF888_RS13430 (WP_007018508.1, 211 aa)
- FabI, Enoyl-[acyl-carrier-protein] reductase (COG0623; EC 1.3.1.9): HF888_RS08370 (WP_007016852.1, 261 aa)
- FabB, 3-oxoacyl-[acyl-carrier-protein] synthase (COG0304; EC 2.3.1.41): HF888_RS07540 (WP_007017715.1, 409 aa), HF888_RS09695 (WP_007017123.1, 403 aa), HF888_RS13395 (WP_007018515.1, 837 aa), HF888_RS13405 (WP_007018513.1, 316 aa), HF888_RS13410 (WP_007018512.1, 416 aa), HF888_RS13415 (WP_007018511.1, 832 aa)
- PaaJ, Acetyl-CoA acetyltransferase (COG0183; EC 2.3.1.9): HF888_RS01750 (WP_007017891.1, 394 aa), HF888_RS01875 (WP_007017918.1, 395 aa), HF888_RS02770 (WP_007018791.1, 402 aa), HF888_RS06300 (WP_007016426.1, 428 aa), HF888_RS07660 (WP_007017740.1, 391 aa)
- FadB, 3-hydroxyacyl-CoA dehydrogenase (COG1250; EC 1.1.1.35): HF888_RS02765 (WP_007018790.1, 715 aa), HF888_RS07655 (WP_007017739.1, 715 aa)
- CaiD, Enoyl-CoA hydratase/carnithine racemase (COG1024; EC 4.2.1.17;EC 4.2.1.149): HF888_RS02765 (WP_007018790.1, 715 aa), HF888_RS02780 (WP_007018793.1, 279 aa), HF888_RS03660 (WP_007018910.1, 280 aa), HF888_RS04665 (WP_007019049.1, 261 aa), HF888_RS05505 (WP_007016340.1, 265 aa), HF888_RS06875 (WP_007017581.1, 273 aa), HF888_RS07655 (WP_007017739.1, 715 aa), HF888_RS11100 (WP_007016840.1, 264 aa), HF888_RS15860 (WP_007016606.1, 252 aa)
- CaiA, Acyl-CoA dehydrogenase (COG1960; EC 1.3.99.-): HF888_RS02350 (WP_007018706.1, 589 aa), HF888_RS02720 (WP_007018781.1, 381 aa), HF888_RS03665 (WP_007018909.1, 601 aa), HF888_RS03670 (WP_007018908.1, 594 aa), HF888_RS04350 (WP_040298232.1, 286 aa), HF888_RS04670 (WP_007019050.1, 596 aa), HF888_RS06870 (WP_007017580.1, 385 aa), HF888_RS06885 (WP_007017583.1, 383 aa), HF888_RS09825 (WP_007017149.1, 409 aa), HF888_RS11090 (WP_007016838.1, 389 aa), HF888_RS13370 (WP_007018520.1, 571 aa), HF888_RS13675 (WP_007018459.1, 816 aa), HF888_RS14870 (WP_007018391.1, 386 aa)
- AcpP, Acyl carrier protein (COG0236): HF888_RS07535 (WP_007017714.1, 77 aa), HF888_RS09685 (WP_007017121.1, 79 aa), HF888_RS13425 (WP_007018509.1, 98 aa)

Pathway or system: Fatty acids biosynthesis.
